Organism: Homo sapiens
Evidence: text mining, prediction, high-throughput screens or automatic expansion of pathway diagrams; not curated as such by hand

Text-mined or predicted regulation:
1. Transcription factors without a cited paper, each regulates transcription of [this gene product]: CEBPA, E2F1, E2F4, ETS1, FOS, FOXA1, GATA3, MITF, PRDM14, SPI1, TFAP2C [PAZAR, DoRothEA confidence D]; NFKB2, RELB [ReMap, DoRothEA confidence D]; STAT1 [ARACNe-GTEx, PAZAR, DoRothEA confidence D]

Target: SNX2
Identifier: O60749
Protein name: Sorting nexin-2